Organism: Prasinoderma coloniale
Source: MapMan bin assignment (PLAZA 5.0)

Component SPT16 (1):
PRCOL_00002176

Component SSRP (1):
PRCOL_00006095

MapMan bin: Chromatin organisation > histone chaperone activities > FACT histone chaperone complex
Identifier: 12.2.2
Parent bin: Chromatin organisation > histone chaperone activities
Child terms with annotated genes: Chromatin organisation > histone chaperone activities > FACT histone chaperone complex > component SPT16 (1); Chromatin organisation > histone chaperone activities > FACT histone chaperone complex > component SSRP (1)
